MapMan bin: Protein modification > targeting peptide maturation > mitochondrion > MPP mitochondrial signal peptidase heterodimer > subunit beta
Species: Asparagus officinalis
Database: MapMan bin assignment (PLAZA 5.0)
Identifier: 18.11.2.2.2
Parent bin: Protein modification > targeting peptide maturation > mitochondrion > MPP mitochondrial signal peptidase heterodimer

Genes assigned to this bin (3):
- evm.TU.AsparagusV1_08.1655.V1.1
- evm.TU.AsparagusV1_03.2558.V1.1
- evm.TU.AsparagusV1_08.497.V1.1
